Organism: Solanum lycopersicum
Source: MapMan bin assignment (PLAZA 5.0)

Heavy metal cation-transporting (8):
LOC101249509 LOC101261734 LOC101263483 LOC101265776 LOC101267322 LOC101267332 Solyc08g080870.3 Solyc11g062100.1

MapMan bin: Solute transport > primary active transport > P-type ATPase superfamily > P1 family
Identifier: 24.1.2.1
Parent bin: Solute transport > primary active transport > P-type ATPase superfamily
Child terms with annotated genes: Solute transport > primary active transport > P-type ATPase superfamily > P1 family > P1B-type heavy metal cation-transporting ATPase (HMA) (8)
